Prephenate biosynthesis in Parasulfuritortus cantonensis

Class: Metabolic intermediate biosynthesis. Proteins placed by automatic annotation (unreviewed entries).

Sub-pathway: prephenate from chorismate
Step 1 of 1: chorismate mutase (EC 5.4.99.5); prephenate dehydratase (EC 4.2.1.51). Genes: pheA (EZJ19_14500, A0A4V2NV11)
  chorismate = prephenate [RHEA:13897]
  prephenate + H(+) = 3-phenylpyruvate + CO2 + H2O [RHEA:21648]
